Chloroalkane and chloroalkene degradation - Solidesulfovibrio carbinolicus
KEGG pathway dcb00625
Organism: Solidesulfovibrio carbinolicus (Prokaryotes > Bacteria > Thermodesulfobacteriota > Solidesulfovibrio)
Genes are placed on KEGG's reference pathway by orthology. The organism may not use every step.
Class: Metabolism > Xenobiotics biodegradation and metabolism

Reactions
trans-3-Chloro-2-propene-1-ol => trans-3-Chloroallyl aldehyde. trans-3-Chloro-2-propene-1-ol + NAD+ <=> trans-3-Chloroallyl aldehyde + NADH + H+ (R05233, EC 1.1.1.1). Catalysed by alcohol dehydrogenase: C3Y92_00550, C3Y92_07540.
cis-3-Chloro-2-propene-1-ol => cis-3-Chloroallyl aldehyde. cis-3-Chloro-2-propene-1-ol + NAD+ <=> cis-3-Chloroallyl aldehyde + NADH + H+ (R05234, EC 1.1.1.1). Catalysed by alcohol dehydrogenase: C3Y92_00550, C3Y92_07540.
Acetylene => Ethylene. Acetylene + Reduced ferredoxin + 2 H+ + ATP + H2O <=> Ethylene + Oxidized ferredoxin + ADP + Orthophosphate (R05496, EC 1.18.6.1). Catalysed by nitrogenase molybdenum-iron protein alpha chain: nifD (C3Y92_09815); nitrogenase iron protein NifH: nifH (C3Y92_09830); nitrogenase molybdenum-iron protein beta chain: nifK (C3Y92_09810).
